Thiamine diphosphate biosynthesis in Kushneria phyllosphaerae

Class: Cofactor biosynthesis. Proteins placed by automatic annotation (unreviewed entries).

Sub-pathway: 4-methyl-5-(2-phosphoethyl)-thiazole from 5-(2-hydroxyethyl)-4-methylthiazole
Step 1 of 1: hydroxyethylthiazole kinase (EC 2.7.1.50). Genes: thiM (KSP9073_00485, A0A2R8CHU8)
  5-(2-hydroxyethyl)-4-methylthiazole + ATP = 4-methyl-5-(2-phosphooxyethyl)-thiazole + ADP + H(+) [RHEA:24212]

Sub-pathway: thiamine phosphate from 4-amino-2-methyl-5-diphosphomethylpyrimidine and 4-methyl-5-(2-phosphoethyl)-thiazole
Step 1 of 1: thiamine phosphate synthase (EC 2.5.1.3). Genes: thiE (KSP9073_00304, A0A2R8CHS3)
  4-methyl-5-(2-phosphooxyethyl)-thiazole + 4-amino-2-methyl-5-(diphosphooxymethyl)pyrimidine + H(+) = thiamine phosphate + diphosphate [RHEA:22328]
  2-(2-carboxy-4-methylthiazol-5-yl)ethyl phosphate + 4-amino-2-methyl-5-(diphosphooxymethyl)pyrimidine + 2 H(+) = thiamine phosphate + CO2 + diphosphate [RHEA:47848]
  2-[(2R,5Z)-2-carboxy-4-methylthiazol-5(2H)-ylidene]ethyl phosphate + 4-amino-2-methyl-5-(diphosphooxymethyl)pyrimidine + 2 H(+) = thiamine phosphate + CO2 + diphosphate [RHEA:47844]

Sub-pathway: thiamine diphosphate from thiamine phosphate
Step 1 of 1: thiamine-phosphate kinase (EC 2.7.4.16). Genes: thiL (KSP9073_02453, A0A2R8CNG6)
  thiamine phosphate + ATP = thiamine diphosphate + ADP [RHEA:15913]

Not placed at a step:
Member: phosphomethylpyrimidine synthase (EC 4.1.99.17). Genes: thiC (KSP9073_02371, A0A2R8CN64)
  5-amino-1-(5-phospho-beta-D-ribosyl)imidazole + S-adenosyl-L-methionine = 4-amino-2-methyl-5-(phosphooxymethyl)pyrimidine + CO + 5'-deoxyadenosine + formate + L-methionine + 3 H(+) [RHEA:24840]
Member: thiazole synthase (EC 2.8.1.10). Genes: thiG (KSP9073_00716, A0A2R8CII9)
  [ThiS sulfur-carrier protein]-C-terminal-Gly-aminoethanethioate + 2-iminoacetate + 1-deoxy-D-xylulose 5-phosphate = [ThiS sulfur-carrier protein]-C-terminal Gly-Gly + 2-[(2R,5Z)-2-carboxy-4-methylthiazol-5(2H)-ylidene]ethyl phosphate + 2 H2O + H(+) [RHEA:26297]
Member: aminopyrimidine aminohydrolase (EC 3.5.99.2). Genes: tenA (KSP9073_02376, A0A2R8CND8)
  4-amino-5-aminomethyl-2-methylpyrimidine + H2O = 4-amino-5-hydroxymethyl-2-methylpyrimidine + NH4(+) [RHEA:31799]
  thiamine + H2O = 5-(2-hydroxyethyl)-4-methylthiazole + 4-amino-5-hydroxymethyl-2-methylpyrimidine + H(+) [RHEA:17509]
Other members. Genes: thiD_1 (KSP9073_00305, A0A2R8CHC4), thiD_2 (KSP9073_00726, A0A2R8CIK0)
